Organism: Roseibium album. Proteins placed by automatic annotation (unreviewed entries).

Sub-pathway: 5-aminolevulinate from glycine
Step 1 of 1: 5-aminolevulinate synthase (EC 2.3.1.37). Genes: hemA_2 (LA5096_04090, A0A0M6ZCS7), hemA_1 (LA5096_02793, A0A0M7A5P0)
  succinyl-CoA + glycine + H(+) = 5-aminolevulinate + CO2 + CoA [RHEA:12921]

Sub-pathway: coproporphyrinogen-III from 5-aminolevulinate
Step 1 of 4: porphobilinogen synthase (EC 4.2.1.24). Genes: hemB (LA5096_04224, A0A0M6ZI77)
  2 5-aminolevulinate = porphobilinogen + 2 H2O + H(+) [RHEA:24064]
Step 2 of 4: hydroxymethylbilane synthase (EC 2.5.1.61). Genes: hemC (LA5096_00826, A0A0M6ZSM0)
  4 porphobilinogen + H2O = hydroxymethylbilane + 4 NH4(+) [RHEA:13185]
Step 4 of 4: uroporphyrinogen decarboxylase (EC 4.1.1.37). Genes: hemE (LA5096_01342, A0A0M6Z8P3)
  uroporphyrinogen III + 4 H(+) = coproporphyrinogen III + 4 CO2 [RHEA:19865]

Sub-pathway: protoporphyrinogen-IX from coproporphyrinogen-III (AdoMet route)
Step 1 of 1: coproporphyrinogen dehydrogenase (EC 1.3.98.3). Genes: hemN_2 (LA5096_03623, A0A0M7AIC6)
  coproporphyrinogen III + 2 S-adenosyl-L-methionine = protoporphyrinogen IX + 2 5'-deoxyadenosine + 2 L-methionine + 2 CO2 [RHEA:15425]

Sub-pathway: protoporphyrinogen-IX from coproporphyrinogen-III (O2 route)
Step 1 of 1: coproporphyrinogen oxidase (EC 1.3.3.3). Genes: hemF (LA5096_05219, A0A0M7AR47)
  coproporphyrinogen III + O2 + 2 H(+) = protoporphyrinogen IX + 2 CO2 + 2 H2O [RHEA:18257]

Sub-pathway: protoporphyrin-IX from protoporphyrinogen-IX
Step 1 of 1. Genes: LA5096_01341 (A0A0M6ZYL8)
  protoporphyrinogen IX + 3 A = protoporphyrin IX + 3 AH2 [RHEA:62000]

Pathway: protoporphyrin-IX biosynthesis (porphyrin-containing compound metabolism) in Roseibium album.
